NAD(+) biosynthesis in Halomicrobium zhouii

Class: Cofactor biosynthesis. Proteins placed by automatic annotation (unreviewed entries).

Sub-pathway: NAD(+) from deamido-NAD(+) (ammonia route)
Step 1 of 1: NAD(+) synthase (EC 6.3.1.5). Genes: SAMN05216559_0303 (A0A1I6K744), nadE (SAMN05216559_0642, A0A1I6KE63), nadE (SAMN05216559_3887, A0A1I6M712)
  deamido-NAD(+) + NH4(+) + ATP = AMP + diphosphate + NAD(+) + H(+) [RHEA:21188]

Sub-pathway: NAD(+) from nicotinamide D-ribonucleotide
Step 1 of 1: nicotinamide-nucleotide adenylyltransferase (EC 2.7.7.1). Genes: SAMN05216559_2604 (A0A1I6LFB2)
  beta-nicotinamide D-ribonucleotide + ATP + H(+) = diphosphate + NAD(+) [RHEA:21360]

Sub-pathway: quinolinate from iminoaspartate
Step 1 of 1: quinolinate synthase (EC 2.5.1.72). Genes: nadA (SAMN05216559_1275, A0A1I6KQ09)
  iminosuccinate + dihydroxyacetone phosphate = quinolinate + phosphate + 2 H2O + H(+) [RHEA:25888]

Sub-pathway: nicotinate D-ribonucleotide from quinolinate
Step 1 of 1: nicotinate-nucleotide diphosphorylase (carboxylating) (EC 2.4.2.19). Genes: SAMN05216559_1273 (A0A1I6KQ26)
  nicotinate beta-D-ribonucleotide + CO2 + diphosphate = quinolinate + 5-phospho-alpha-D-ribose 1-diphosphate + 2 H(+) [RHEA:12733]

Not placed at a step:
Other members. Genes: SAMN05216559_1274 (A0A1I6KQS1)
